Protein translocation > nucleus > nucleocytoplasmic transport > nuclear pore complex (NPC) > inner ring > scaffold nucleoporin (NUP205)
Fragaria vesca, MapMan bin assignment (PLAZA 5.0)

Identifier: 23.5.1.1.2.1
Parent bin: Protein translocation > nucleus > nucleocytoplasmic transport > nuclear pore complex (NPC) > inner ring

Genes assigned to this bin (2):
- FvH4_6g38790
- FvH4_1g03320
